# Taurine and hypotaurine metabolism - Peribacillus simplex
KEGG pathway bsj00430
Organism: Peribacillus simplex (Prokaryotes > Bacteria > Bacilli > Peribacillus)
Genes are placed on KEGG's reference pathway by orthology. The organism may not use every step.
Class: Metabolism > Metabolism of other amino acids

Phosphate acetyltransferase-acetate kinase pathway, acetyl-CoA => acetate (module M00579, complete in this genome)
(1) Acetyl-CoA <=> Acetyl phosphate. Acetyl-CoA + Orthophosphate <=> CoA + Acetyl phosphate (R00230, EC 2.3.1.8). Catalysed by phosphate acetyltransferase: eutD (UP17_24420).
(2) Acetyl phosphate <=> Acetate. ATP + Acetate <=> ADP + Acetyl phosphate (R00315, EC 2.7.2.1). Catalysed by acetate kinase: UP17_18300.

Further reactions
L-Cysteine => 3-Sulfino-L-alanine. L-Cysteine + Oxygen <=> 3-Sulfino-L-alanine (R00893, EC 1.13.11.20). Catalysed by cysteine dioxygenase: UP17_22405.
Sulfoacetaldehyde => Acetyl phosphate + Sulfite. Sulfoacetaldehyde + Orthophosphate <=> Acetyl phosphate + Sulfite (R05651, EC 2.3.3.15). Catalysed by sulfoacetaldehyde acetyltransferase: UP17_09740.
L-Glutamate => 2-Oxoglutarate. L-Glutamate + NAD+ + H2O <=> 2-Oxoglutarate + Ammonia + NADH + H+ (R00243, EC 1.4.1.2). Catalysed by glutamate dehydrogenase: UP17_19105, UP17_14895, UP17_15540.
Taurine => 5-L-Glutamyl-taurine. (5-L-Glutamyl)-peptide + Taurine <=> Peptide + 5-L-Glutamyl-taurine (R01687, EC 2.3.2.2). Catalysed by gamma-glutamyltranspeptidase / glutathione hydrolase: UP17_14400, UP17_18950, UP17_10050, UP17_25605.
Taurine + Pyruvate <=> Sulfoacetaldehyde + L-Alanine (R05652, EC 2.6.1.77). Catalysed by taurine-pyruvate aminotransferase: UP17_13145, UP17_09745, UP17_14580.
L-Alanine <=> Pyruvate. L-Alanine + NAD+ + H2O <=> Pyruvate + Ammonia + NADH + H+ (R00396, EC 1.4.1.1). Catalysed by alanine dehydrogenase: UP17_04615.

Modules complete in this genome
Phosphate acetyltransferase-acetate kinase pathway, acetyl-CoA => acetate (M00579)
